ecMitoYeast_batch_w_carriers (mitoYeast-GEM): Reactions with no subsystem (part 31 of 34)
Organism: Saccharomyces cerevisiae S288C
4794 reactions and 1182 genes.

- stearate [cytoplasm] -> stearate [extracellular]. octadecanoate (n-C18:0) transport (reversible), no gene assigned.
- stearate [extracellular] -> stearate [cytoplasm]. octadecanoate (n-C18:0) transport, no gene assigned.
- stearate [cytoplasm] -> stearate [cell envelope]. stearate transport, cell envelope-cytoplasm (reversible), no gene assigned.
- stearate [cell envelope] -> stearate [cytoplasm]. stearate transport, cell envelope-cytoplasm, no gene assigned.
- stearate [cytoplasm] -> stearate [mitochondrial membrane]. stearate transport, mitochondrial membrane-cytoplasm (reversible), no gene assigned.
- stearate [mitochondrial membrane] -> stearate [cytoplasm]. stearate transport, mitochondrial membrane-cytoplasm, no gene assigned.
- (R)-pantothenate [extracellular] + H+ [extracellular] -> (R)-pantothenate [cytoplasm] + H+ [cytoplasm]. pantothenate transport, encoded by FEN2 [YCR028C].
- (R)-pantothenate [cytoplasm] + H+ [cytoplasm] -> (R)-pantothenate [extracellular] + H+ [extracellular]. pantothenate transport (reversible), encoded by FEN2 [YCR028C].
- H+ [extracellular] + potassium [extracellular] -> H+ [cytoplasm] + potassium [cytoplasm]. potassium transport, encoded by NHX1 [YDR456W] or TRK1 [YJL129C].
- H+ [cytoplasm] + potassium [cytoplasm] -> H+ [extracellular] + potassium [extracellular]. potassium transport (reversible), encoded by NHX1 [YDR456W] or TRK1 [YJL129C].
- potassium [cytoplasm] + sodium [cytoplasm] + chloride [cytoplasm] -> sodium [vacuole] + potassium [vacuole] + chloride [vacuole]. Vacuolar cation-chloride cotransporter 1 (Vacuolar homolog of CCC family protein 1) (reversible) (EC 3.6.3.7), encoded by VHC1 [YBR235W].
- sodium [vacuole] + potassium [vacuole] + chloride [vacuole] -> potassium [cytoplasm] + sodium [cytoplasm] + chloride [cytoplasm]. Vacuolar cation-chloride cotransporter 1 (Vacuolar homolog of CCC family protein 1) (EC 3.6.3.7), encoded by VHC1 [YBR235W].
- chloride [cytoplasm] -> chloride [Golgi]. Anion/proton exchange transporter GEF1 (CLC protein GEF1) (ClC-A) (ClC-Y1) (Voltage-gated chloride channel) [Cleaved into: GEF1 N-terminal; GEF1 C-terminal] (reversible), encoded by GEF1 [YJR040W].
- chloride [Golgi] -> chloride [cytoplasm]. Anion/proton exchange transporter GEF1 (CLC protein GEF1) (ClC-A) (ClC-Y1) (Voltage-gated chloride channel) [Cleaved into: GEF1 N-terminal; GEF1 C-terminal], encoded by GEF1 [YJR040W].
- chloride [cytoplasm] -> chloride [extracellular]. chloride transport (reversible), encoded by BOR1 [YNL275W].
- chloride [extracellular] -> chloride [cytoplasm]. chloride transport, encoded by BOR1 [YNL275W].
- H+ [cytoplasm] + putrescine [extracellular] -> H+ [extracellular] + putrescine [cytoplasm]. putrescine transport, encoded by TPO1 [YLL028W] or TPO4 [YOR273C].
- H+ [vacuole] + putrescine [cytoplasm] -> H+ [cytoplasm] + putrescine [vacuole]. putrescine transport, encoded by TPO1 [YLL028W] or TPO4 [YOR273C].
- H+ [cytoplasm] + putrescine [vacuole] -> H+ [vacuole] + putrescine [cytoplasm]. putrescine transport (reversible), encoded by TPO1 [YLL028W] or TPO4 [YOR273C].
- H+ [extracellular] + putrescine [cytoplasm] -> H+ [cytoplasm] + putrescine [extracellular]. putrescine transport (reversible), encoded by TPO1 [YLL028W] or TPO4 [YOR273C].
- H+ [cytoplasm] + spermidine [extracellular] -> H+ [extracellular] + spermidine [cytoplasm]. spermidine transport, encoded by AGP2 [YBR132C] or DUR3 [YHL016C] or GAP1 [YKR039W] or TPO1 [YLL028W] or TPO4 [YOR273C] or SAM3 [YPL274W].
- H+ [vacuole] + spermidine [cytoplasm] -> H+ [cytoplasm] + spermidine [vacuole]. spermidine transport, encoded by TPO1 [YLL028W] or TPO4 [YOR273C].
- H+ [cytoplasm] + spermidine [vacuole] -> H+ [vacuole] + spermidine [cytoplasm]. spermidine transport (reversible), encoded by TPO1 [YLL028W] or TPO4 [YOR273C].
- H+ [extracellular] + spermidine [cytoplasm] -> H+ [cytoplasm] + spermidine [extracellular]. spermidine transport (reversible), encoded by AGP2 [YBR132C] or DUR3 [YHL016C] or GAP1 [YKR039W] or TPO1 [YLL028W] or TPO4 [YOR273C] or SAM3 [YPL274W].
- H+ [cytoplasm] + spermine [extracellular] -> H+ [extracellular] + spermine [cytoplasm]. spermine transport, encoded by TPO2 [YGR138C] or TPO1 [YLL028W] or TPO4 [YOR273C] or TPO3 [YPR156C].
- H+ [vacuole] + spermine [cytoplasm] -> H+ [cytoplasm] + spermine [vacuole]. spermine transport, encoded by TPO2 [YGR138C] or TPO1 [YLL028W] or TPO4 [YOR273C] or TPO3 [YPR156C].
- H+ [cytoplasm] + spermine [vacuole] -> H+ [vacuole] + spermine [cytoplasm]. spermine transport (reversible), encoded by TPO2 [YGR138C] or TPO1 [YLL028W] or TPO4 [YOR273C] or TPO3 [YPR156C].
- H+ [extracellular] + spermine [cytoplasm] -> H+ [cytoplasm] + spermine [extracellular]. spermine transport (reversible), encoded by TPO2 [YGR138C] or TPO1 [YLL028W] or TPO4 [YOR273C] or TPO3 [YPR156C].
- taurine [cytoplasm] -> taurine [extracellular]. taurine transport, no gene assigned.
- taurine [extracellular] -> taurine [cytoplasm]. taurine transport (reversible), no gene assigned.
- H+ [cytoplasm] + trehalose [cytoplasm] -> H+ [extracellular] + trehalose [extracellular]. trehalose transporter, encoded by MAL11 [YGR289C].
- H+ [extracellular] + trehalose [extracellular] -> H+ [cytoplasm] + trehalose [cytoplasm]. trehalose transporter (reversible), encoded by MAL11 [YGR289C].
- trehalose [cytoplasm] -> trehalose [vacuole]. trehalose vacuolar transport, no gene assigned.
- trehalose [vacuole] -> trehalose [cytoplasm]. trehalose vacuolar transport (reversible), no gene assigned.
- 1-phosphatidyl-1D-myo-inositol (1-16:0, 2-16:1) -> 0.809028 1-phosphatidyl-1D-myo-inositol backbone + 0.256429 C16:0 chain + 0.254413 C16:1 chain in the cytoplasm. 1-phosphatidyl-1D-myo-inositol (1-16:0, 2-16:1) [cytoplasm] SLIME rxn, no gene assigned.
- 1-phosphatidyl-1D-myo-inositol (1-16:1, 2-16:1) -> 0.807012 1-phosphatidyl-1D-myo-inositol backbone + 0.508826 C16:1 chain in the cytoplasm. 1-phosphatidyl-1D-myo-inositol (1-16:1, 2-16:1) [cytoplasm] SLIME rxn, no gene assigned.
- 1-phosphatidyl-1D-myo-inositol (1-18:1, 2-16:1) -> 0.835066 1-phosphatidyl-1D-myo-inositol backbone + 0.254413 C16:1 chain + 0.282467 C18:1 chain in the cytoplasm. 1-phosphatidyl-1D-myo-inositol (1-18:1, 2-16:1) [cytoplasm] SLIME rxn, no gene assigned.
- 1-phosphatidyl-1D-myo-inositol (1-16:0, 2-18:1) -> 0.837082 1-phosphatidyl-1D-myo-inositol backbone + 0.256429 C16:0 chain + 0.282467 C18:1 chain in the cytoplasm. 1-phosphatidyl-1D-myo-inositol (1-16:0, 2-18:1) [cytoplasm] SLIME rxn, no gene assigned.
- 1-phosphatidyl-1D-myo-inositol (1-16:1, 2-18:1) -> 0.835066 1-phosphatidyl-1D-myo-inositol backbone + 0.254413 C16:1 chain + 0.282467 C18:1 chain in the cytoplasm. 1-phosphatidyl-1D-myo-inositol (1-16:1, 2-18:1) [cytoplasm] SLIME rxn, no gene assigned.
- 1-phosphatidyl-1D-myo-inositol (1-18:1, 2-18:1) -> 0.86312 1-phosphatidyl-1D-myo-inositol backbone + 0.564934 C18:1 chain in the cytoplasm. 1-phosphatidyl-1D-myo-inositol (1-18:1, 2-18:1) [cytoplasm] SLIME rxn, no gene assigned.
- ergosteryl palmitoleate [endoplasmic reticulum membrane] -> 0.633054 ergosterol ester backbone [endoplasmic reticulum membrane] + 0.254413 C16:1 chain [cytoplasm]. ergosteryl palmitoleate [endoplasmic reticulum membrane] SLIME rxn, no gene assigned.
- ergosterol ester backbone [endoplasmic reticulum membrane] -> ergosterol ester backbone [cytoplasm]. ergosterol ester transport, ER membrane-cytoplasm, no gene assigned.
- ergosterol ester backbone [cytoplasm] -> ergosterol ester backbone [endoplasmic reticulum membrane]. ergosterol ester transport, ER membrane-cytoplasm (reversible), no gene assigned.
- ergosteryl oleate [endoplasmic reticulum membrane] -> 0.661108 ergosterol ester backbone [endoplasmic reticulum membrane] + 0.282467 C18:1 chain [cytoplasm]. ergosteryl oleate [endoplasmic reticulum membrane] SLIME rxn, no gene assigned.
- palmitate -> 0.255421 fatty acid backbone + 0.256429 C16:0 chain in the cytoplasm. palmitate [cytoplasm] SLIME rxn, no gene assigned.
- triglyceride (1-16:0, 2-16:1, 3-16:0) [endoplasmic reticulum membrane] -> 0.80532 triglyceride backbone [endoplasmic reticulum membrane] + 0.512858 C16:0 chain [cytoplasm] + 0.254413 C16:1 chain [cytoplasm]. triglyceride (1-16:0, 2-16:1, 3-16:0) [endoplasmic reticulum membrane] SLIME rxn, no gene assigned.
- triglyceride backbone [endoplasmic reticulum membrane] -> triglyceride backbone [cytoplasm]. triglyceride transport, ER membrane-cytoplasm, no gene assigned.
- triglyceride backbone [cytoplasm] -> triglyceride backbone [endoplasmic reticulum membrane]. triglyceride transport, ER membrane-cytoplasm (reversible), no gene assigned.
- triglyceride (1-16:0, 2-18:1, 3-16:0) [endoplasmic reticulum membrane] -> 0.833373 triglyceride backbone [endoplasmic reticulum membrane] + 0.512858 C16:0 chain [cytoplasm] + 0.282467 C18:1 chain [cytoplasm]. triglyceride (1-16:0, 2-18:1, 3-16:0) [endoplasmic reticulum membrane] SLIME rxn, no gene assigned.
- triglyceride (1-16:1, 2-16:1, 3-16:0) [endoplasmic reticulum membrane] -> 0.803304 triglyceride backbone [endoplasmic reticulum membrane] + 0.256429 C16:0 chain [cytoplasm] + 0.508826 C16:1 chain [cytoplasm]. triglyceride (1-16:1, 2-16:1, 3-16:0) [endoplasmic reticulum membrane] SLIME rxn, no gene assigned.
- triglyceride (1-16:1, 2-18:1, 3-16:0) [endoplasmic reticulum membrane] -> 0.831358 triglyceride backbone [endoplasmic reticulum membrane] + 0.256429 C16:0 chain [cytoplasm] + 0.254413 C16:1 chain [cytoplasm] + 0.282467 C18:1 chain [cytoplasm]. triglyceride (1-16:1, 2-18:1, 3-16:0) [endoplasmic reticulum membrane] SLIME rxn, no gene assigned.
- triglyceride (1-18:0, 2-16:1, 3-16:0) [endoplasmic reticulum membrane] -> 0.833373 triglyceride backbone [endoplasmic reticulum membrane] + 0.256429 C16:0 chain [cytoplasm] + 0.254413 C16:1 chain [cytoplasm] + 0.284483 C18:0 chain [cytoplasm]. triglyceride (1-18:0, 2-16:1, 3-16:0) [endoplasmic reticulum membrane] SLIME rxn, no gene assigned.
- triglyceride (1-18:0, 2-18:1, 3-16:0) [endoplasmic reticulum membrane] -> 0.861427 triglyceride backbone [endoplasmic reticulum membrane] + 0.256429 C16:0 chain [cytoplasm] + 0.284483 C18:0 chain [cytoplasm] + 0.282467 C18:1 chain [cytoplasm]. triglyceride (1-18:0, 2-18:1, 3-16:0) [endoplasmic reticulum membrane] SLIME rxn, no gene assigned.
- triglyceride (1-18:1, 2-16:1, 3-16:0) [endoplasmic reticulum membrane] -> 0.831358 triglyceride backbone [endoplasmic reticulum membrane] + 0.256429 C16:0 chain [cytoplasm] + 0.254413 C16:1 chain [cytoplasm] + 0.282467 C18:1 chain [cytoplasm]. triglyceride (1-18:1, 2-16:1, 3-16:0) [endoplasmic reticulum membrane] SLIME rxn, no gene assigned.
- triglyceride (1-18:1, 2-18:1, 3-16:0) [endoplasmic reticulum membrane] -> 0.859411 triglyceride backbone [endoplasmic reticulum membrane] + 0.256429 C16:0 chain [cytoplasm] + 0.564934 C18:1 chain [cytoplasm]. triglyceride (1-18:1, 2-18:1, 3-16:0) [endoplasmic reticulum membrane] SLIME rxn, no gene assigned.
- triglyceride (1-16:0, 2-16:1, 3-16:1) [endoplasmic reticulum membrane] -> 0.803304 triglyceride backbone [endoplasmic reticulum membrane] + 0.256429 C16:0 chain [cytoplasm] + 0.508826 C16:1 chain [cytoplasm]. triglyceride (1-16:0, 2-16:1, 3-16:1) [endoplasmic reticulum membrane] SLIME rxn, no gene assigned.
- triglyceride (1-16:0, 2-18:1, 3-16:1) [endoplasmic reticulum membrane] -> 0.831358 triglyceride backbone [endoplasmic reticulum membrane] + 0.256429 C16:0 chain [cytoplasm] + 0.254413 C16:1 chain [cytoplasm] + 0.282467 C18:1 chain [cytoplasm]. triglyceride (1-16:0, 2-18:1, 3-16:1) [endoplasmic reticulum membrane] SLIME rxn, no gene assigned.
- triglyceride (1-16:1, 2-16:1, 3-16:1) [endoplasmic reticulum membrane] -> 0.801288 triglyceride backbone [endoplasmic reticulum membrane] + 0.763239 C16:1 chain [cytoplasm]. triglyceride (1-16:1, 2-16:1, 3-16:1) [endoplasmic reticulum membrane] SLIME rxn, no gene assigned.
- triglyceride (1-16:1, 2-18:1, 3-16:1) [endoplasmic reticulum membrane] -> 0.829342 triglyceride backbone [endoplasmic reticulum membrane] + 0.508826 C16:1 chain [cytoplasm] + 0.282467 C18:1 chain [cytoplasm]. triglyceride (1-16:1, 2-18:1, 3-16:1) [endoplasmic reticulum membrane] SLIME rxn, no gene assigned.
- triglyceride (1-18:0, 2-16:1, 3-16:1) [endoplasmic reticulum membrane] -> 0.831358 triglyceride backbone [endoplasmic reticulum membrane] + 0.508826 C16:1 chain [cytoplasm] + 0.284483 C18:0 chain [cytoplasm]. triglyceride (1-18:0, 2-16:1, 3-16:1) [endoplasmic reticulum membrane] SLIME rxn, no gene assigned.
- triglyceride (1-18:0, 2-18:1, 3-16:1) [endoplasmic reticulum membrane] -> 0.859411 triglyceride backbone [endoplasmic reticulum membrane] + 0.254413 C16:1 chain [cytoplasm] + 0.284483 C18:0 chain [cytoplasm] + 0.282467 C18:1 chain [cytoplasm]. triglyceride (1-18:0, 2-18:1, 3-16:1) [endoplasmic reticulum membrane] SLIME rxn, no gene assigned.
- triglyceride (1-18:1, 2-16:1, 3-16:1) [endoplasmic reticulum membrane] -> 0.829342 triglyceride backbone [endoplasmic reticulum membrane] + 0.508826 C16:1 chain [cytoplasm] + 0.282467 C18:1 chain [cytoplasm]. triglyceride (1-18:1, 2-16:1, 3-16:1) [endoplasmic reticulum membrane] SLIME rxn, no gene assigned.
- triglyceride (1-18:1, 2-18:1, 3-16:1) [endoplasmic reticulum membrane] -> 0.857395 triglyceride backbone [endoplasmic reticulum membrane] + 0.254413 C16:1 chain [cytoplasm] + 0.564934 C18:1 chain [cytoplasm]. triglyceride (1-18:1, 2-18:1, 3-16:1) [endoplasmic reticulum membrane] SLIME rxn, no gene assigned.
- triglyceride (1-16:0, 2-16:1, 3-18:0) [endoplasmic reticulum membrane] -> 0.833373 triglyceride backbone [endoplasmic reticulum membrane] + 0.256429 C16:0 chain [cytoplasm] + 0.254413 C16:1 chain [cytoplasm] + 0.284483 C18:0 chain [cytoplasm]. triglyceride (1-16:0, 2-16:1, 3-18:0) [endoplasmic reticulum membrane] SLIME rxn, no gene assigned.
- triglyceride (1-16:0, 2-18:1, 3-18:0) [endoplasmic reticulum membrane] -> 0.861427 triglyceride backbone [endoplasmic reticulum membrane] + 0.256429 C16:0 chain [cytoplasm] + 0.284483 C18:0 chain [cytoplasm] + 0.282467 C18:1 chain [cytoplasm]. triglyceride (1-16:0, 2-18:1, 3-18:0) [endoplasmic reticulum membrane] SLIME rxn, no gene assigned.
- triglyceride (1-16:1, 2-16:1, 3-18:0) [endoplasmic reticulum membrane] -> 0.831358 triglyceride backbone [endoplasmic reticulum membrane] + 0.508826 C16:1 chain [cytoplasm] + 0.284483 C18:0 chain [cytoplasm]. triglyceride (1-16:1, 2-16:1, 3-18:0) [endoplasmic reticulum membrane] SLIME rxn, no gene assigned.
- triglyceride (1-16:1, 2-18:1, 3-18:0) [endoplasmic reticulum membrane] -> 0.859411 triglyceride backbone [endoplasmic reticulum membrane] + 0.254413 C16:1 chain [cytoplasm] + 0.284483 C18:0 chain [cytoplasm] + 0.282467 C18:1 chain [cytoplasm]. triglyceride (1-16:1, 2-18:1, 3-18:0) [endoplasmic reticulum membrane] SLIME rxn, no gene assigned.
- triglyceride (1-18:0, 2-16:1, 3-18:0) [endoplasmic reticulum membrane] -> 0.861427 triglyceride backbone [endoplasmic reticulum membrane] + 0.254413 C16:1 chain [cytoplasm] + 0.568965 C18:0 chain [cytoplasm]. triglyceride (1-18:0, 2-16:1, 3-18:0) [endoplasmic reticulum membrane] SLIME rxn, no gene assigned.
- triglyceride (1-18:0, 2-18:1, 3-18:0) [endoplasmic reticulum membrane] -> 0.889481 triglyceride backbone [endoplasmic reticulum membrane] + 0.568965 C18:0 chain [cytoplasm] + 0.282467 C18:1 chain [cytoplasm]. triglyceride (1-18:0, 2-18:1, 3-18:0) [endoplasmic reticulum membrane] SLIME rxn, no gene assigned.
- triglyceride (1-18:1, 2-16:1, 3-18:0) [endoplasmic reticulum membrane] -> 0.859411 triglyceride backbone [endoplasmic reticulum membrane] + 0.254413 C16:1 chain [cytoplasm] + 0.284483 C18:0 chain [cytoplasm] + 0.282467 C18:1 chain [cytoplasm]. triglyceride (1-18:1, 2-16:1, 3-18:0) [endoplasmic reticulum membrane] SLIME rxn, no gene assigned.
- triglyceride (1-18:1, 2-18:1, 3-18:0) [endoplasmic reticulum membrane] -> 0.887465 triglyceride backbone [endoplasmic reticulum membrane] + 0.284483 C18:0 chain [cytoplasm] + 0.564934 C18:1 chain [cytoplasm]. triglyceride (1-18:1, 2-18:1, 3-18:0) [endoplasmic reticulum membrane] SLIME rxn, no gene assigned.
- triglyceride (1-16:0, 2-16:1, 3-18:1) [endoplasmic reticulum membrane] -> 0.831358 triglyceride backbone [endoplasmic reticulum membrane] + 0.256429 C16:0 chain [cytoplasm] + 0.254413 C16:1 chain [cytoplasm] + 0.282467 C18:1 chain [cytoplasm]. triglyceride (1-16:0, 2-16:1, 3-18:1) [endoplasmic reticulum membrane] SLIME rxn, no gene assigned.
- triglyceride (1-16:0, 2-18:1, 3-18:1) [endoplasmic reticulum membrane] -> 0.859411 triglyceride backbone [endoplasmic reticulum membrane] + 0.256429 C16:0 chain [cytoplasm] + 0.564934 C18:1 chain [cytoplasm]. triglyceride (1-16:0, 2-18:1, 3-18:1) [endoplasmic reticulum membrane] SLIME rxn, no gene assigned.
- triglyceride (1-16:1, 2-16:1, 3-18:1) [endoplasmic reticulum membrane] -> 0.829342 triglyceride backbone [endoplasmic reticulum membrane] + 0.508826 C16:1 chain [cytoplasm] + 0.282467 C18:1 chain [cytoplasm]. triglyceride (1-16:1, 2-16:1, 3-18:1) [endoplasmic reticulum membrane] SLIME rxn, no gene assigned.
- triglyceride (1-16:1, 2-18:1, 3-18:1) [endoplasmic reticulum membrane] -> 0.857395 triglyceride backbone [endoplasmic reticulum membrane] + 0.254413 C16:1 chain [cytoplasm] + 0.564934 C18:1 chain [cytoplasm]. triglyceride (1-16:1, 2-18:1, 3-18:1) [endoplasmic reticulum membrane] SLIME rxn, no gene assigned.
- triglyceride (1-18:0, 2-16:1, 3-18:1) [endoplasmic reticulum membrane] -> 0.859411 triglyceride backbone [endoplasmic reticulum membrane] + 0.254413 C16:1 chain [cytoplasm] + 0.284483 C18:0 chain [cytoplasm] + 0.282467 C18:1 chain [cytoplasm]. triglyceride (1-18:0, 2-16:1, 3-18:1) [endoplasmic reticulum membrane] SLIME rxn, no gene assigned.
- triglyceride (1-18:0, 2-18:1, 3-18:1) [endoplasmic reticulum membrane] -> 0.887465 triglyceride backbone [endoplasmic reticulum membrane] + 0.284483 C18:0 chain [cytoplasm] + 0.564934 C18:1 chain [cytoplasm]. triglyceride (1-18:0, 2-18:1, 3-18:1) [endoplasmic reticulum membrane] SLIME rxn, no gene assigned.
- triglyceride (1-18:1, 2-16:1, 3-18:1) [endoplasmic reticulum membrane] -> 0.857395 triglyceride backbone [endoplasmic reticulum membrane] + 0.254413 C16:1 chain [cytoplasm] + 0.564934 C18:1 chain [cytoplasm]. triglyceride (1-18:1, 2-16:1, 3-18:1) [endoplasmic reticulum membrane] SLIME rxn, no gene assigned.
- triglyceride (1-18:1, 2-18:1, 3-18:1) [endoplasmic reticulum membrane] -> 0.885449 triglyceride backbone [endoplasmic reticulum membrane] + 0.8474 C18:1 chain [cytoplasm]. triglyceride (1-18:1, 2-18:1, 3-18:1) [endoplasmic reticulum membrane] SLIME rxn, no gene assigned.
- (1->3)-beta-D-glucan [cell envelope] -> (1->3)-beta-D-glucan [cytoplasm]. (1->3)-beta-D-glucan transport, no gene assigned.
- (1->3)-beta-D-glucan [cytoplasm] -> (1->3)-beta-D-glucan [cell envelope]. (1->3)-beta-D-glucan transport (reversible), no gene assigned.
- 1D-myo-inositol 1-phosphate [endoplasmic reticulum] -> 1D-myo-inositol 1-phosphate [cytoplasm]. 1D-myo-inositol 1-phosphate transport, no gene assigned.
- 1D-myo-inositol 1-phosphate [cytoplasm] -> 1D-myo-inositol 1-phosphate [endoplasmic reticulum]. 1D-myo-inositol 1-phosphate transport (reversible), no gene assigned.
- 7-phospho-2-dehydro-3-deoxy-D-arabino-heptonic acid [cytoplasm] -> 7-phospho-2-dehydro-3-deoxy-D-arabino-heptonic acid [mitochondrion]. 2-dehydro-3-deoxy-D-arabino-heptonate7-phohsphate transport, no gene assigned.
- 7-phospho-2-dehydro-3-deoxy-D-arabino-heptonic acid [mitochondrion] -> 7-phospho-2-dehydro-3-deoxy-D-arabino-heptonic acid [cytoplasm]. 2-dehydro-3-deoxy-D-arabino-heptonate7-phohsphate transport (reversible), no gene assigned.
- 2-methylbutanol [cytoplasm] -> 2-methylbutanol [extracellular]. 2-methyl-1-butanol transport, no gene assigned.
- 2-methylbutanol [extracellular] -> 2-methylbutanol [cytoplasm]. 2-methyl-1-butanol transport (reversible), no gene assigned.
- 2-methylbutanol [cytoplasm] -> 2-methylbutanol [mitochondrion]. 2-methyl-1-butanol transport, no gene assigned.
- 2-methylbutanol [mitochondrion] -> 2-methylbutanol [cytoplasm]. 2-methyl-1-butanol transport (reversible), no gene assigned.
- 2-methylbutanal [cytoplasm] -> 2-methylbutanal [extracellular]. 2-methylbutanal transport, no gene assigned.
- 2-methylbutanal [extracellular] -> 2-methylbutanal [cytoplasm]. 2-methylbutanal transport (reversible), no gene assigned.
- 2-methylbutanal [cytoplasm] -> 2-methylbutanal [mitochondrion]. 2-methylbutanal transport, no gene assigned.
- 2-methylbutanal [mitochondrion] -> 2-methylbutanal [cytoplasm]. 2-methylbutanal transport (reversible), no gene assigned.
- isobutyraldehyde [cytoplasm] -> isobutyraldehyde [extracellular]. 2-methylpropanal transport, no gene assigned.
- isobutyraldehyde [extracellular] -> isobutyraldehyde [cytoplasm]. 2-methylpropanal transport (reversible), no gene assigned.
- isobutyraldehyde [cytoplasm] -> isobutyraldehyde [mitochondrion]. 2-methylpropanal transport, no gene assigned.
- isobutyraldehyde [mitochondrion] -> isobutyraldehyde [cytoplasm]. 2-methylpropanal transport (reversible), no gene assigned.
- 2-phenylethanol [extracellular] -> 2-phenylethanol [cytoplasm]. 2-phenylethanol transport, no gene assigned.
- 2-phenylethanol [cytoplasm] -> 2-phenylethanol [extracellular]. 2-phenylethanol transport (reversible), no gene assigned.
- 2-phenylethanol [cytoplasm] -> 2-phenylethanol [mitochondrion]. 2-phenylethanol transport (reversible), no gene assigned.
- 2-phenylethanol [mitochondrion] -> 2-phenylethanol [cytoplasm]. 2-phenylethanol transport, no gene assigned.
- 3-methylbutanal [cytoplasm] -> 3-methylbutanal [extracellular]. 3-methylbutanal transport, no gene assigned.
- 3-methylbutanal [extracellular] -> 3-methylbutanal [cytoplasm]. 3-methylbutanal transport (reversible), no gene assigned.
- 3-methylbutanal [cytoplasm] -> 3-methylbutanal [mitochondrion]. 3-methylbutanal transport, no gene assigned.
- 3-methylbutanal [mitochondrion] -> 3-methylbutanal [cytoplasm]. 3-methylbutanal transport (reversible), no gene assigned.
- 3-hexaprenyl-4-hydroxybenzoic acid [cytoplasm] -> 3-hexaprenyl-4-hydroxybenzoic acid [mitochondrion]. 3-octaprenyl-4-hydroxybenzoate transport, no gene assigned.
- 3-hexaprenyl-4-hydroxybenzoic acid [mitochondrion] -> 3-hexaprenyl-4-hydroxybenzoic acid [cytoplasm]. 3-octaprenyl-4-hydroxybenzoate transport (reversible), no gene assigned.
- dCMP + H2O -> deoxycytidine + phosphate in the cytoplasm. 5'-nucleotidase (dCMP), no gene assigned.
- 7,8-diaminononanoate [extracellular] -> 7,8-diaminononanoate [cytoplasm]. 7,8-diaminononanoate transport, no gene assigned.
- 7,8-diaminononanoate [cytoplasm] -> 7,8-diaminononanoate [extracellular]. 7,8-diaminononanoate transport (reversible), no gene assigned.
- ceramide-1 (C24) [Golgi] -> ceramide-1 (C24) [endoplasmic reticulum]. ceramide transport, no gene assigned.
- ceramide-1 (C24) [endoplasmic reticulum] -> ceramide-1 (C24) [Golgi]. ceramide transport (reversible), no gene assigned.
- ceramide-1 (C24) [Golgi] -> 0.652142 ceramide backbone [Golgi] + 0.284483 C18:0 chain [cytoplasm] + 0.368644 C24:0 chain [cytoplasm]. ceramide-1 (C24) [Golgi] SLIME rxn, no gene assigned.
- ceramide-2 (C24) [Golgi] -> ceramide-2 (C24) [endoplasmic reticulum]. ceramide transport, no gene assigned.
- ceramide-2 (C24) [endoplasmic reticulum] -> ceramide-2 (C24) [Golgi]. ceramide transport (reversible), no gene assigned.
- ceramide-2 (C24) [Golgi] -> 0.668141 ceramide backbone [Golgi] + 0.284483 C18:0 chain [cytoplasm] + 0.368644 C24:0 chain [cytoplasm]. ceramide-2 (C24) [Golgi] SLIME rxn, no gene assigned.
- ceramide-1 (C26) [Golgi] -> ceramide-1 (C26) [endoplasmic reticulum]. ceramide transport, no gene assigned.
- ceramide-1 (C26) [endoplasmic reticulum] -> ceramide-1 (C26) [Golgi]. ceramide transport (reversible), no gene assigned.
- ceramide-1 (C26) [Golgi] -> 0.680196 ceramide backbone [Golgi] + 0.284483 C18:0 chain [cytoplasm] + 0.396698 C26:0 chain [cytoplasm]. ceramide-1 (C26) [Golgi] SLIME rxn, no gene assigned.
- ceramide-2 (C26) [Golgi] -> ceramide-2 (C26) [endoplasmic reticulum]. ceramide transport, no gene assigned.
- ceramide-2 (C26) [endoplasmic reticulum] -> ceramide-2 (C26) [Golgi]. ceramide transport (reversible), no gene assigned.
- ceramide-2 (C26) [Golgi] -> 0.696195 ceramide backbone [Golgi] + 0.284483 C18:0 chain [cytoplasm] + 0.396698 C26:0 chain [cytoplasm]. ceramide-2 (C26) [Golgi] SLIME rxn, no gene assigned.
- ATP + dCMP -> ADP + dCDP in the cytoplasm. cytidylate kinase (dCMP), no gene assigned.
- dCDP [cytoplasm] -> dCDP [nucleus]. dCDP transport, no gene assigned.
- dCDP [nucleus] -> dCDP [cytoplasm]. dCDP transport (reversible), no gene assigned.
- ADP + dCDP -> ATP + dCMP in the cytoplasm. cytidylate kinase (dCMP) (reversible), no gene assigned.
- D-arabinose [extracellular] -> D-arabinose [cytoplasm]. D-arabinose transport, encoded by HXT7 [YDR342C] or HXT4 [YHR092C].
- D-arabinose + H+ + NADPH -> NADP(+) + D-arabinitol in the cytoplasm. arabinose reductase (D-arabinose), no gene assigned.
- NAD + D-arabinitol -> D-xylulose + H+ + NADH in the cytoplasm. D-arabinitol:NAT 4-oxidoreductase (EC 1.1.1.11), no gene assigned.
- D-arabinose [cytoplasm] -> D-arabinose [extracellular]. D-arabinose transport (reversible), encoded by HXT7 [YDR342C] or HXT4 [YHR092C].
- D-erythrose 4-phosphate [cytoplasm] -> D-erythrose 4-phosphate [mitochondrion]. D-erythrose 4-phosphate transport, no gene assigned.
- D-erythrose 4-phosphate [mitochondrion] -> D-erythrose 4-phosphate [cytoplasm]. D-erythrose 4-phosphate transport (reversible), no gene assigned.
- D-glucitol [extracellular] -> D-glucitol [cytoplasm]. D-sorbitol transport, encoded by HXT15 [YDL245C] or HXT13 [YEL069C] or HXT16 [YJR158W] or HXT17 [YNR072W].
- D-glucitol [cytoplasm] -> D-glucitol [extracellular]. D-sorbitol transport (reversible), encoded by HXT15 [YDL245C] or HXT13 [YEL069C] or HXT16 [YJR158W] or HXT17 [YNR072W].
- D-xylose [extracellular] -> D-xylose [cytoplasm]. D-xylose transport, encoded by HXT4 [YHR092C].
- D-xylose [cytoplasm] -> D-xylose [extracellular]. D-xylose transport (reversible), encoded by HXT4 [YHR092C].
- deamido-NAD(+) [cytoplasm] -> deamido-NAD(+) [nucleus]. deamino-NAD+ diffusion, no gene assigned.
- deamido-NAD(+) [nucleus] -> deamido-NAD(+) [cytoplasm]. deamino-NAD+ diffusion (reversible), no gene assigned.
- dTTP [extracellular] -> dTTP [cytoplasm]. dTTP uniport, no gene assigned.
- dTTP [cytoplasm] -> dTTP [extracellular]. dTTP uniport (reversible), no gene assigned.
- dUDP [cytoplasm] -> dUDP [nucleus]. dUDP diffusion, no gene assigned.
- dUDP [nucleus] -> dUDP [cytoplasm]. dUDP diffusion (reversible), no gene assigned.
- decanoate [cytoplasm] -> decanoate [peroxisome]. fatty acid transport, no gene assigned.
- decanoate [peroxisome] -> decanoate [cytoplasm]. fatty acid transport (reversible), no gene assigned.
- decanoate [cytoplasm] -> decanoate [extracellular]. decanoate (n-C10:0) transport (reversible), no gene assigned.
- decanoate [extracellular] -> decanoate [cytoplasm]. decanoate (n-C10:0) transport, no gene assigned.
- laurate [cytoplasm] -> laurate [peroxisome]. fatty acid transport, encoded by PXA2 [YKL188C] and PXA1 [YPL147W].
- laurate [peroxisome] -> laurate [cytoplasm]. fatty acid transport (reversible), encoded by PXA2 [YKL188C] and PXA1 [YPL147W].
- laurate [cytoplasm] -> laurate [endoplasmic reticulum membrane]. laurate transport, cytoplasm-ER membrane, no gene assigned.
- laurate [endoplasmic reticulum membrane] -> laurate [lipid particle]. laurate transport, ER membrane-lipid particle, no gene assigned.
- laurate [lipid particle] -> laurate [endoplasmic reticulum membrane]. laurate transport, ER membrane-lipid particle (reversible), no gene assigned.
- laurate [endoplasmic reticulum membrane] -> laurate [cytoplasm]. laurate transport, cytoplasm-ER membrane (reversible), no gene assigned.
- laurate [cytoplasm] -> laurate [extracellular]. laurate (n-C12:0) transport (reversible), no gene assigned.
- laurate [extracellular] -> laurate [cytoplasm]. laurate (n-C12:0) transport, no gene assigned.
- myristate [cytoplasm] -> myristate [peroxisome]. fatty acid transport, encoded by PXA2 [YKL188C] and PXA1 [YPL147W].
- myristate [peroxisome] -> myristate [cytoplasm]. fatty acid transport (reversible), encoded by PXA2 [YKL188C] and PXA1 [YPL147W].
- myristate [cytoplasm] -> myristate [endoplasmic reticulum membrane]. myristate transport, cytoplasm-ER membrane, no gene assigned.
- myristate [endoplasmic reticulum membrane] -> myristate [lipid particle]. myristate transport, ER membrane-lipid particle, no gene assigned.
- myristate [lipid particle] -> myristate [endoplasmic reticulum membrane]. myristate transport, ER membrane-lipid particle (reversible), no gene assigned.
- myristate [endoplasmic reticulum membrane] -> myristate [cytoplasm]. myristate transport, cytoplasm-ER membrane (reversible), no gene assigned.
- myristate [cytoplasm] -> myristate [extracellular]. myristate (n-C14:0) transport (reversible), no gene assigned.
- myristate [extracellular] -> myristate [cytoplasm]. myristate (n-C14:0) transport, no gene assigned.
- palmitate [cytoplasm] -> palmitate [peroxisome]. fatty acid transport, encoded by PXA2 [YKL188C] and PXA1 [YPL147W].
- palmitate [peroxisome] -> palmitate [cytoplasm]. fatty acid transport (reversible), encoded by PXA2 [YKL188C] and PXA1 [YPL147W].
- palmitate [cytoplasm] -> palmitate [endoplasmic reticulum membrane]. palmitate transport, cytoplasm-ER membrane, no gene assigned.
- palmitate [endoplasmic reticulum membrane] -> palmitate [cytoplasm]. palmitate transport, cytoplasm-ER membrane (reversible), no gene assigned.
- palmitate [cytoplasm] -> palmitate [lipid particle]. hexadecanoate (n-C16:0) transport, cytoplasm-lipid particle, no gene assigned.
- palmitate [lipid particle] -> palmitate [cytoplasm]. hexadecanoate (n-C16:0) transport, cytoplasm-lipid particle (reversible), no gene assigned.
- palmitate [cytoplasm] -> palmitate [extracellular]. hexadecanoate (n-C16:0) transport (reversible), no gene assigned.
- palmitate [extracellular] -> palmitate [cytoplasm]. hexadecanoate (n-C16:0) transport, no gene assigned.
- palmitate [cytoplasm] -> palmitate [cell envelope]. palmitate transport, cell envelope-cytoplasm (reversible), no gene assigned.
- palmitate [cell envelope] -> palmitate [cytoplasm]. palmitate transport, cell envelope-cytoplasm, no gene assigned.
- palmitate [cytoplasm] -> palmitate [mitochondrial membrane]. palmitate transport, mitochondrial membrane-cytoplasm (reversible), no gene assigned.
- palmitate [mitochondrial membrane] -> palmitate [cytoplasm]. palmitate transport, mitochondrial membrane-cytoplasm, no gene assigned.
- octanoate [cytoplasm] -> octanoate [peroxisome]. fatty acid transport, no gene assigned.
- octanoate [peroxisome] -> octanoate [cytoplasm]. fatty acid transport (reversible), no gene assigned.
- octanoate [cytoplasm] -> octanoate [extracellular]. octanoate (n-C8:0) transport (reversible), no gene assigned.
- octanoate [extracellular] -> octanoate [cytoplasm]. octanoate (n-C8:0) transport, no gene assigned.
- hypoxanthine [extracellular] -> hypoxanthine [cytoplasm]. hypoxanthine transport, no gene assigned.
- hypoxanthine [cytoplasm] -> hypoxanthine [extracellular]. hypoxanthine transport (reversible), no gene assigned.
- indol-3-ylacetaldehyde [cytoplasm] -> indol-3-ylacetaldehyde [mitochondrion]. indole-3-acetaldehyde transport, no gene assigned.
- indol-3-ylacetaldehyde [mitochondrion] -> indol-3-ylacetaldehyde [cytoplasm]. indole-3-acetaldehyde transport (reversible), no gene assigned.
- indol-3-ylacetaldehyde [cytoplasm] -> indol-3-ylacetaldehyde [extracellular]. indole-3-acetaldehyde transport, no gene assigned.
- indol-3-ylacetaldehyde [extracellular] -> indol-3-ylacetaldehyde [cytoplasm]. indole-3-acetaldehyde transport (reversible), no gene assigned.
- L-arabinitol [extracellular] -> L-arabinitol [cytoplasm]. L-arabinitol transport, no gene assigned.
- L-arabinitol + NAD -> H+ + NADH + L-xylulose in the cytoplasm. L-arabinitol:NAD+ 4-oxidoreductase (L-xylulose-forming) (EC 1.1.1.12), no gene assigned.
- L-arabinitol [cytoplasm] -> L-arabinitol [extracellular]. L-arabinitol transport (reversible), no gene assigned.
- L-arabinose [extracellular] -> L-arabinose [cytoplasm]. L-arabinoase transport, encoded by HXT7 [YDR342C] or HXT4 [YHR092C].
- L-arabinose [cytoplasm] -> L-arabinose [extracellular]. L-arabinoase transport (reversible), encoded by HXT7 [YDR342C] or HXT4 [YHR092C].
- erythro-4-hydroxy-L-glutamic acid [cytoplasm] -> erythro-4-hydroxy-L-glutamic acid [mitochondrion]. L-erythro-4-hydroxyglutamate transport, no gene assigned.
- erythro-4-hydroxy-L-glutamic acid [mitochondrion] -> erythro-4-hydroxy-L-glutamic acid [cytoplasm]. L-erythro-4-hydroxyglutamate transport (reversible), no gene assigned.
- erythro-4-hydroxy-L-glutamic acid [cytoplasm] -> erythro-4-hydroxy-L-glutamic acid [peroxisome]. L-erythro-4-hydroxyglutamate transport, no gene assigned.
- erythro-4-hydroxy-L-glutamic acid [peroxisome] -> erythro-4-hydroxy-L-glutamic acid [cytoplasm]. L-erythro-4-hydroxyglutamate transport (reversible), no gene assigned.
- L-glutamic 5-semialdehyde -> 1-pyrroline-5-carboxylate + H+ + H2O in the cytoplasm. L-glutamate 5-semialdehyde dehydratase, no gene assigned.
- 1-pyrroline-5-carboxylate + H+ + H2O -> L-glutamic 5-semialdehyde in the cytoplasm. L-glutamate 5-semialdehyde dehydratase (reversible), no gene assigned.
- L-homoserine [extracellular] -> L-homoserine [cytoplasm]. L-homoserine transport, no gene assigned.
- L-homoserine [cytoplasm] -> L-homoserine [extracellular]. L-homoserine transport (reversible), no gene assigned.
- L-glucitol [extracellular] -> L-glucitol [cytoplasm]. L-sorbitol transport, encoded by HXT15 [YDL245C] or HXT13 [YEL069C] or HXT16 [YJR158W] or HXT17 [YNR072W].
- L-glucitol [cytoplasm] -> L-glucitol [extracellular]. L-sorbitol transport (reversible), encoded by HXT15 [YDL245C] or HXT13 [YEL069C] or HXT16 [YJR158W] or HXT17 [YNR072W].
- mannan [cytoplasm] -> mannan [endoplasmic reticulum]. mannan transport, no gene assigned.
- mannan [endoplasmic reticulum] -> mannan [cytoplasm]. mannan transport (reversible), no gene assigned.
- palmitoyl-CoA [cytoplasm] -> palmitoyl-CoA [endoplasmic reticulum]. palmitoyl-CoA transport, no gene assigned.
- palmitoyl-CoA [endoplasmic reticulum] -> palmitoyl-CoA [cytoplasm]. palmitoyl-CoA transport (reversible), no gene assigned.
- palmitoyl-CoA [cytoplasm] -> palmitoyl-CoA [endoplasmic reticulum membrane]. palmitoyl-CoA transport, cytoplasm-ER membrane, no gene assigned.
- palmitoyl-CoA [endoplasmic reticulum membrane] -> palmitoyl-CoA [cytoplasm]. palmitoyl-CoA transport, cytoplasm-ER membrane (reversible), no gene assigned.
- palmitoyl-CoA [cytoplasm] -> palmitoyl-CoA [lipid particle]. palmitoyl-CoA transport, cytoplasm-lipid particle, no gene assigned.
- palmitoyl-CoA [lipid particle] -> palmitoyl-CoA [cytoplasm]. palmitoyl-CoA transport, cytoplasm-lipid particle (reversible), no gene assigned.
- phenylacetaldehyde [cytoplasm] -> phenylacetaldehyde [extracellular]. phenylacetaldehyde transport, no gene assigned.
- phenylacetaldehyde [extracellular] -> phenylacetaldehyde [cytoplasm]. phenylacetaldehyde transport (reversible), no gene assigned.
- phenylacetaldehyde [cytoplasm] -> phenylacetaldehyde [mitochondrion]. phenylacetaldehyde transport, no gene assigned.
- phenylacetaldehyde [mitochondrion] -> phenylacetaldehyde [cytoplasm]. phenylacetaldehyde transport (reversible), no gene assigned.
- ATP + pyridoxamine -> ADP + H+ + pyridoxamine 5'-phosphate in the cytoplasm. pyridoxamine kinase, no gene assigned.
- H2O + pyridoxamine 5'-phosphate -> phosphate + pyridoxamine in the cytoplasm. pyridoxamine phosphatase, no gene assigned.
- squalene [cytoplasm] -> squalene [endoplasmic reticulum]. squalene transport, no gene assigned.
- squalene [endoplasmic reticulum] -> squalene [cytoplasm]. squalene transport (reversible), no gene assigned.
- (S)-2,3-epoxysqualene [endoplasmic reticulum] -> (S)-2,3-epoxysqualene [cytoplasm]. squalene-2,3-epoxide transport, no gene assigned.
- (S)-2,3-epoxysqualene [cytoplasm] -> (S)-2,3-epoxysqualene [endoplasmic reticulum]. squalene-2,3-epoxide transport (reversible), no gene assigned.
- tryptophol [cytoplasm] -> tryptophol [extracellular]. tryptophol transport, no gene assigned.
- tryptophol [extracellular] -> tryptophol [cytoplasm]. tryptophol transport (reversible), no gene assigned.
- tryptophol [cytoplasm] -> tryptophol [mitochondrion]. tryptophol transport, no gene assigned.
- tryptophol [mitochondrion] -> tryptophol [cytoplasm]. tryptophol transport (reversible), no gene assigned.
- 9H-xanthine [extracellular] -> 9H-xanthine [cytoplasm]. xanthine transport, no gene assigned.
- 9H-xanthine [cytoplasm] -> 9H-xanthine [extracellular]. xanthine transport (reversible), no gene assigned.
- 14-demethyllanosterol [extracellular] -> 14-demethyllanosterol [cytoplasm]. 14-demethyllanosterol transport, no gene assigned.
- 14-demethyllanosterol [cytoplasm] -> 14-demethyllanosterol [extracellular]. 14-demethyllanosterol transport (reversible), no gene assigned.
- butyrate [extracellular] -> butyrate [cytoplasm]. butyrate (n-C4:0) transport, encoded by AQR1 [YNL065W].